UMP biosynthesis via de novo pathway in Acinetobacter equi

Class: Pyrimidine metabolism. Proteins placed by automatic annotation (unreviewed entries).

Sub-pathway: (S)-dihydroorotate from bicarbonate
Step 1 of 3: carbamoyl-phosphate synthase (glutamine-hydrolyzing) (EC 6.3.5.5); glutaminase (EC 3.5.1.2). Genes: carA (AOY20_00240, A0A0N9VA18)
  hydrogencarbonate + L-glutamine + 2 ATP + H2O = carbamoyl phosphate + L-glutamate + 2 ADP + phosphate + 2 H(+) [RHEA:18633]
  L-glutamine + H2O = L-glutamate + NH4(+) [RHEA:15889]
Step 1 of 3: carbamoyl-phosphate synthase (glutamine-hydrolyzing) (EC 6.3.5.5); carbamoyl-phosphate synthase (ammonia) (EC 6.3.4.16). Genes: carB (AOY20_00245, A0A0N9VXV8)
  hydrogencarbonate + L-glutamine + 2 ATP + H2O = carbamoyl phosphate + L-glutamate + 2 ADP + phosphate + 2 H(+) [RHEA:18633]
  hydrogencarbonate + NH4(+) + 2 ATP = carbamoyl phosphate + 2 ADP + phosphate + 2 H(+) [RHEA:18029]
Step 2 of 3: aspartate carbamoyltransferase (EC 2.1.3.2). Genes: pyrB (AOY20_13160, A0A0N7GY35)
  carbamoyl phosphate + L-aspartate = N-carbamoyl-L-aspartate + phosphate + H(+) [RHEA:20013]
Step 3 of 3: dihydroorotase (EC 3.5.2.3). Genes: pyrC (AOY20_12890, A0A0N9VSH6)
  (S)-dihydroorotate + H2O = N-carbamoyl-L-aspartate + H(+) [RHEA:24296]

Sub-pathway: orotate from (S)-dihydroorotate (quinone route)
Step 1 of 1: dihydroorotate dehydrogenase (quinone) (EC 1.3.5.2). Genes: pyrD (AOY20_12945, A0A0N9W564)
  (S)-dihydroorotate + a quinone = orotate + a quinol [RHEA:30187]

Sub-pathway: UMP from orotate
Step 1 of 2: orotate phosphoribosyltransferase (EC 2.4.2.10). Genes: pyrE (AOY20_04680, A0A0N9VUT0)
  orotidine 5'-phosphate + diphosphate = orotate + 5-phospho-alpha-D-ribose 1-diphosphate [RHEA:10380]
Step 2 of 2: orotidine-5'-phosphate decarboxylase (EC 4.1.1.23). Genes: pyrF (AOY20_10925, A0A0N9W2P8)
  orotidine 5'-phosphate + H(+) = UMP + CO2 [RHEA:11596]
